Organism: Rattus norvegicus (translated from human by orthology)
Modification: phosphorylation
Evidence: text mining, prediction, high-throughput screens or automatic expansion of pathway diagrams; not curated as such by hand; the effect may be indirect

Proteins and sites reported downstream:
1. Bax: Ser184 [REACH; PMID 28381544]

Upstream protein: A0A8I6GCB5